Amino sugar and nucleotide sugar metabolism in unclassified Clostridiales 5 (metagenomic species pangenome msp_0269)
Subsystem of Gut microbiome atlas model msp_0269, a genome-scale metabolic model of unclassified Clostridiales 5 (metagenomic species pangenome msp_0269). It holds 16 reactions.
The model file names no subsystems; reactions are grouped by the subsystem or pathway that their identifiers have in BiGG, VMH, KEGG or MetaCyc, so a group may be only a fragment of its pathway.

reaction | equation | compartment | EC | gene rule | PMID
Hexosaminidase | H2O + Chitobiose => 2 N-Acetyl-D-glucosamine | cytosol | 3.2.1.52 | - | -
ATP:N-acetyl-D-glucosamine 6-phosphotransferase | ATP + N-Acetyl-D-glucosamine => ADP + N-Acetyl-D-glucosamine 6-phosphate | cytosol | 2.7.1.59 | - | -
N-Acetyl-D-glucosamine-6-phosphate amidohydrolase | H2O + N-Acetyl-D-glucosamine 6-phosphate => Acetate + D-Glucosamine phosphate | cytosol | 3.5.1.25 | - | -
D-Glucosamine-6-phosphate ketol-isomerase(deaminating) | H2O + D-Glucosamine phosphate <=> NH3 + D-fructose-6-phosphate | cytosol | 3.5.99.6 | - | -
D-Glucosamine 1-phosphate 1,6-phosphomutase | D-Glucosamine1-phosphate <=> D-Glucosamine phosphate | cytosol | 5.4.2.10, 5.4.2.2 | - | -
N-Acyl-D-glucosamine 2-epimerase | N-Acetyl-D-glucosamine <=> N-Acetyl-D-mannosamine | cytosol | 5.1.3.8 | - | -
N-Acetylneuraminate pyruvate-lyase | Neu5Ac <=> Pyruvate + N-Acetyl-D-mannosamine | cytosol | 4.1.3.3 | - | -
ATP:D-glucosamine phosphotransferase | ATP + GLUM => ADP + D-Glucosamine phosphate | cytosol | 2.7.1.1, 2.7.1.8 | - | -
UDP-N-acetyl-D-mannosamine:NAD+ 1-oxidoreductase | H2O + 2 NAD + UDP-N-acetyl-D-mannosamine => 2 NADH + 3 H+ + UDP-N-acetyl-D-mannosaminouronate | cytosol | 1.1.1.- | - | -
Acetyl-CoA:D-glucosamine-1-phosphate N-acetyltransferase | Acetyl-CoA + D-Glucosamine1-phosphate => CoA + H+ + N-Acetyl-D-glucosamine1-phosphate | cytosol | 2.3.1.157, 2.3.1.4 | - | -
UTP:N-acetyl-alpha-D-glucosamine-1-phosphate uridylyltransferase | UTP + N-Acetyl-D-glucosamine1-phosphate <=> PPi + UDP-N-acetylglucosamine | cytosol | 2.7.7.23 | - | -
UDP-N-acetyl-D-glucosamine 4-epimerase | UDP-N-acetylglucosamine <=> UDP-N-acetyl-D-galactosamine | cytosol | 5.1.3.7 | - | -
Phosphoenolpyruvate:UDP-N-acetyl-D-glucosamine | UDP-N-acetylglucosamine + Phosphoenolpyruvate <=> Phosphate + H+ + UDP-N-acetylglucosamine enolpyruvate | cytosol | 2.5.1.7 | - | -
UDP-N-acetylmuramate:NADP+ oxidoreductase | NADH + H+ + UDP-N-acetylglucosamine enolpyruvate => NAD + UDP-MurNAc | cytosol | 1.1.1.158 | - | -
UDP-N-acetylmuramate:NADP+ oxidoreductase | NADPH + H+ + UDP-N-acetylglucosamine enolpyruvate => NADP + UDP-MurNAc | cytosol | 1.1.1.158 | - | -
N-acetylmuramate 6-phosphate hydrolase | H2O + MurNAc 6-phosphate => D-Lactate + N-Acetyl-D-glucosamine 6-phosphate | cytosol | 4.2.1.126 | - | -